Organism: Eubacterium oxidoreducens. Proteins placed by automatic annotation (unreviewed entries).

Other members. Genes: efp (SAMN02910417_01484, A0A1G6BGH1)

Pathway: polypeptide chain elongation (protein biosynthesis) in Eubacterium oxidoreducens.
